# Two-component system - Thiomicrolovo subterrani
KEGG pathway tsub02020
Organism: Thiomicrolovo subterrani (Prokaryotes > Bacteria > Campylobacterota > Thiomicrolovo)
Projected from a reference pathway through KEGG orthologs, so not all of it need apply to this organism.
Only part of this genome's gene assignments is listed here.
Class: Environmental Information Processing > Signal transduction

Genes:
  ccoN (WCX49_00940): cytochrome c oxidase cbb3-type subunit I [K00404; EC 7.1.1.9]
  ccoO (WCX49_00945): cytochrome c oxidase cbb3-type subunit II [K00405]
  petA (WCX49_01940): ubiquinol-cytochrome c reductase iron-sulfur subunit [K00411; EC 7.1.1.8]
  cydB (WCX49_01610): cytochrome bd ubiquinol oxidase subunit II [K00426; EC 7.1.1.7]
  glnA (WCX49_02195): glutamine synthetase [K01915; EC 6.3.1.2]
  pstS (WCX49_10250): phosphate transport system substrate-binding protein [K02040]
  dnaA (WCX49_00005): chromosomal replication initiator protein [K02313]
  nifA (WCX49_07610): Nif-specific regulatory protein [K02584]
  rpoN (WCX49_07660): RNA polymerase sigma-54 factor [K03092]
  WCX49_11220: P-II family nitrogen regulator [K04751]
  msrP (WCX49_07940): methionine sulfoxide reductase catalytic subunit [K07147; EC 1.8.-.-]
  WCX49_05220: 4Fe-4S dicluster domain-containing protein [K08358]
  WCX49_11370: c-type cytochrome [K08738]
  dctP (WCX49_06555): TRAP-type transport system periplasmic protein [K11688]
